DTTP biosynthesis in Vreelandella rituensis

Class: Pyrimidine metabolism. Proteins placed by automatic annotation (unreviewed entries).

Member: thymidylate synthase (EC 2.1.1.45). Genes: thyA (DU506_08640, A0A368U611)
  dUMP + (6R)-5,10-methylene-5,6,7,8-tetrahydrofolate = 7,8-dihydrofolate + dTMP [RHEA:12104]
